Ascorbate and aldarate metabolism - Rhizobium johnstonii
KEGG pathway rle00053
Organism: Rhizobium johnstonii (Prokaryotes > Bacteria > Alphaproteobacteria > Rhizobium)
Projected from a reference pathway through KEGG orthologs, so not all of it need apply to this organism.
Class: Metabolism > Carbohydrate metabolism

UDP-GlcA/GalA biosynthesis, UDP-Glc => UDP-GlcA => UDP-GalA (module M00999, complete in this genome)
Step 1: UDP-glucose => UDP-glucuronate. UDP-glucose + H2O + 2 NAD+ <=> UDP-glucuronate + 2 NADH + 2 H+ (R00286, EC 1.1.1.22). Catalysed by UDPglucose 6-dehydrogenase: rkpK (RL3667).
Step 2: UDP-glucuronate <=> UDP-D-galacturonate (R01385, EC 5.1.3.6). Catalysed by UDP-glucuronate 4-epimerase: lspL (RL3677).

Further reactions
- L-Gulonate <=> L-Gulono-1,4-lactone. L-Gulono-1,4-lactone + H2O <=> L-Gulonate (R02933, EC 3.1.1.17). Catalysed by gluconolactonase: RL4240, pRL120288, pRL100387.
- L-Galactose => L-Galactono-1,4-lactone. L-Galactose + NAD+ <=> L-Galactono-1,4-lactone + NADH + H+ (R07675, EC 1.1.1.122). Catalysed by D-threo-aldose 1-dehydrogenase: RL0520.
- D-Glucuronolactone <=> D-Glucarate. D-Glucuronolactone + NAD+ + 2 H2O <=> D-Glucarate + NADH + H+ (R02957, EC 1.2.1.3). Catalysed by aldehyde dehydrogenase (NAD+): RL2745, pRL120630, pRL110154.
- 5-Dehydro-4-deoxy-D-glucarate <=> 2,5-Dioxopentanoate. 5-Dehydro-4-deoxy-D-glucarate <=> 2,5-Dioxopentanoate + H2O + CO2 (R02279, EC 4.2.1.41). Catalysed by 5-dehydro-4-deoxyglucarate dehydratase: kdgD (RL2335), pRL120233, pRL120234.
- 2,5-Dioxopentanoate <=> 2-Oxoglutarate. 2,5-Dioxopentanoate + NADP+ + H2O <=> 2-Oxoglutarate + NADPH + H+ (R00264, EC 1.2.1.26, 1.2.1.3). Catalysed by aldehyde dehydrogenase (NAD+): RL2745, pRL120630, pRL110154; 2,5-dioxopentanoate dehydrogenase: aldH (RL2296), pRL120235.
- D-Galacturonate => D-Galactaro-1,5-lactone. D-Galacturonate + NAD+ <=> D-Galactaro-1,5-lactone + NADH + H+ (R10841, EC 1.1.1.203). Catalysed by uronate dehydrogenase: pRL120778.
- L-Arabinonate <=> 2-Dehydro-3-deoxy-L-arabinonate. L-Arabinonate <=> 2-Dehydro-3-deoxy-L-arabinonate + H2O (R02522, EC 4.2.1.25). Catalysed by L-arabonate dehydrase: ilvD2 (RL3612).
- D-Galactarate <=> 5-Dehydro-4-deoxy-D-glucarate. D-Galactarate <=> 5-Dehydro-4-deoxy-D-glucarate + H2O (R05608, EC 4.2.1.42). Catalysed by L-talarate/galactarate dehydratase: pRL120237.
- 3-Dehydro-L-gulonate => 3-Dehydro-L-gulonate 6-phosphate. 3-Dehydro-L-gulonate + ATP <=> 3-Dehydro-L-gulonate 6-phosphate + ADP (R07127, EC 2.7.1.53). Catalysed by L-xylulokinase: pRL120198, pRL120763.

Modules complete in this genome
- UDP-GlcA/GalA biosynthesis, UDP-Glc => UDP-GlcA => UDP-GalA (M00999)
